Paenarthrobacter ureafaciens AT
===============================

Carbohydrate-active enzymes of this genome, by CAZy family (locus or protein name [GenBank protein]).
Taxonomy ID: 37931
Lineage: cellular organisms; Bacteria; Bacillati; Actinomycetota; Actinomycetes; Micrococcales; Micrococcaceae; Paenarthrobacter
Glycoside Hydrolases (GH) in 60 proteins; GlycosylTransferases (GT) in 45 proteins; Polysaccharide Lyases (PL) in 4 proteins; Carbohydrate Esterases (CE) in 5 proteins; Carbohydrate-Binding Modules (CBM) in 9 proteins

GH1
  MQZ73_14110 [UOD80240.1]
GH2
  MQZ73_14845 [UOD80382.1]
  MQZ73_19165 [UOD81189.1]
  MQZ73_00315 [UOD81384.1]
GH3
  MQZ73_02970 [UOD81868.1]
  MQZ73_05350 [UOD82295.1]
  MQZ73_02605 [UOD81802.1]
  MQZ73_13135 [UOD80064.1]
GH4
  MQZ73_13785 [UOD80180.1]
GH13
  MQZ73_05410 (fragment) [UOD82306.1]
  MQZ73_04105 [UOD82067.1]
  MQZ73_19450 (TreS) [UOD81244.1]
  MQZ73_04125 [UOD82071.1]
  MQZ73_04060 [UOD83149.1]
  MQZ73_13820 (TreY) [UOD80185.1]
  MQZ73_14400 [UOD80295.1]
  MQZ73_04065 (TreS) [UOD82063.1]
GH15
  MQZ73_17655 [UOD80915.1]
  MQZ73_18675 [UOD81101.1]
GH18+CBM5+CBM5
  MQZ73_15445 [UOD80498.1]
GH20
  MQZ73_04190 [UOD82084.1]
GH25
  MQZ73_12730 [UOD79994.1]
GH28
  MQZ73_18055 [UOD80983.1]
  MQZ73_09595 [UOD83072.1]
GH32
  MQZ73_02775 [UOD81832.1]
  MQZ73_06480 [UOD82499.1]
  MQZ73_18620 [UOD81091.1]
  MQZ73_02780 [UOD81833.1]
  MQZ73_15215 [UOD80452.1]
GH32+CBM38
  MQZ73_18585 [UOD83311.1]
GH33
  MQZ73_02915 [UOD81859.1]
  MQZ73_16805 [UOD80752.1]
GH35
  MQZ73_13515 [UOD80134.1]
GH36
  MQZ73_16100 [UOD80620.1]
GH38
  MQZ73_04750 [UOD82185.1]
GH42
  MQZ73_05305 [UOD82287.1]
  MQZ73_15810 [UOD80566.1]
GH43
  MQZ73_05815 [UOD82380.1]
GH51
  MQZ73_03095 [UOD81889.1]
GH65
  MQZ73_01410 [UOD81584.1]
  MQZ73_08945 [UOD82949.1]
GH68
  MQZ73_06485 [UOD82500.1]
GH76
  MQZ73_03380 [UOD81943.1]
GH84
  MQZ73_00060 [UOD81339.1]
GH91
  MQZ73_18630 [UOD83313.1]
  MQZ73_18590 [UOD81086.1]
GH176
  MQZ73_03110 [UOD81892.1]
  MQZ73_02215 [UOD81727.1]
GH184
  MQZ73_13355 [UOD80105.1]
  MQZ73_20270 [UOD83463.1]
  MQZ73_20910 [UOD83496.1]
GH188
  MQZ73_08835 [UOD82928.1]
GHnc
  MQZ73_06235 [UOD82452.1]
  MQZ73_03695 [UOD82000.1]
  MQZ73_10430 [UOD79583.1]
GT1
  MQZ73_00720 [UOD81456.1]
GT2
  MQZ73_12425 [UOD79942.1]
  MQZ73_10335 [UOD79564.1]
  MQZ73_12755 [UOD79999.1]
  MQZ73_06350 [UOD82473.1]
  MQZ73_03425 [UOD81952.1]
  MQZ73_15340 [UOD80477.1]
  MQZ73_15525 [UOD80514.1]
  MQZ73_15440 [UOD80497.1]
  MQZ73_13990 [UOD80219.1]
  MQZ73_12780 [UOD80004.1]
  MQZ73_16675 [UOD80727.1]
  MQZ73_00070 [UOD83327.1]
GT4
  MQZ73_10180 [UOD79534.1]
  MQZ73_10090 (GlgA) [UOD79517.1]
  MQZ73_10785 [UOD79653.1]
  MQZ73_00475 [UOD81416.1]
  MQZ73_15330 [UOD80475.1]
  MQZ73_15375 (fragment) [UOD80484.1]
  MQZ73_06355 [UOD82474.1]
  MQZ73_03105 [UOD81891.1]
  MQZ73_06915 [UOD82579.1]
  MQZ73_03665 [UOD81994.1]
  MQZ73_13795 (MshA) [UOD80181.1]
  MQZ73_15370 [UOD80483.1]
  MQZ73_06365 [UOD82476.1]
GT9
  MQZ73_00455 [UOD81412.1]
  MQZ73_00465 [UOD81414.1]
GT20
  MQZ73_04205 [UOD83151.1]
GT26
  MQZ73_12430 [UOD79943.1]
GT26+GT2+GT2
  MQZ73_10205 [UOD79539.1]
GT28
  MQZ73_07910 (MurG) [UOD82759.1]
GT35
  MQZ73_04055 (GlgP) [UOD82062.1]
GT39
  MQZ73_06200 [UOD82448.1]
GT51
  MQZ73_16135 [UOD80627.1]
  MQZ73_16325 [UOD80662.1]
GT87
  MQZ73_14860 [UOD80385.1]
GT119
  MQZ73_07905 (FtsW) [UOD82758.1]
  MQZ73_00155 [UOD81356.1]
GTnc
  MQZ73_10175 [UOD79533.1]
  MQZ73_16365 [UOD80669.1]
  MQZ73_15355 [UOD80480.1]
  MQZ73_00470 [UOD81415.1]
  MQZ73_06145 [UOD82438.1]
PL11
  MQZ73_16380 [UOD80671.1]
PL26
  MQZ73_16375 [UOD80670.1]
PLnc
  MQZ73_15335 [UOD80476.1]
  MQZ73_15325 (fragment) [UOD80474.1]
CE4
  MQZ73_08905 (fragment) [UOD83208.1]
CE7
  MQZ73_15740 [UOD80554.1]
CE9
  MQZ73_12345 [UOD79928.1]
CE12
  MQZ73_15750 [UOD80556.1]
CE14
  MQZ73_06040 (McA) [UOD82420.1]
CBM48+GH13
  MQZ73_04070 [UOD82064.1]
  MQZ73_13825 (GlgX) [UOD80186.1]
  MQZ73_13815 (TreZ) [UOD83275.1]
  MQZ73_04035 (GlgX) [UOD82058.1]
CBM50
  MQZ73_14795 [UOD80372.1]
  MQZ73_12850 [UOD80016.1]
CBM50+CBM50+CBM50+GH23
  MQZ73_07835 [UOD82745.1]